Regulon: 676776602 targets
Species: Sisymbrium irio
Database: PlantRegMap
Method: promoter scan with the factor's binding motif, no further support

Genes with the motif in their promoter (642):
676751212, 676711822, 676773196, 676737584, 676755240, 676786062, 676741754, 676725746, 676761304, 676745748, 676724476, 676761154, 676754864, 676791306, 676737120, 676759758, 676718678, 676749550, 676741446, 676794974, 676697382, 676746178, 676766614, 676786630, 676744508,
676715624, 676754314, 676731434, 676715930, 676750980, 676747336, 676786250, 676703590, 676747278, 676752904, 676739354, 676725304, 676767964, 676790180, 676743022, 676742084, 676754844, 676715626, 676734560, 676750916, 676747974, 676713228, 676710468, 676749860, 676700912,
676776504, 676793912, 676742892, 676784118, 676741016, 676780390, 676698148, 676724972, 676754842, 676772444, 676704286, 676750884, 676738108, 676754524, 676705646, 676706120, 676771468, 676715888, 676768674, 676714704, 676754494, 676697570, 676718360, 676767436, 676750568,
676723040, 676743668, 676760362, 676719666, 676780010, 676700366, 676783962, 676706092, 676746324, 676747470, 676732862, 676716066, 676789450, 676722514, 676732140, 676735976, 676741916, 676713366, 676716112, 676776470, 676710358, 676791030, 676701602, 676757490, 676785076,
676767100, 676747622, 676739862, 676760000, 676704656, 676794752, 676707202, 676724556, 676714710, 676749052, 676714262, 676747566, 676718722, 676763570, 676788388, 676781154, 676791882, 676765442, 676706912, 676759424, 676708562, 676765834, 676777930, 676766818, 676735676,
676761020, 676710490, 676771420, 676774478, 676745496, 676740396, 676742072, 676706890, 676762864, 676737042, 676778880, 676756252, 676721840, 676793474, 676696178, 676778492, 676784302, 676766848, 676749738, 676759454, 676779458, 676743462, 676783952, 676752914, 676715504,
676791046, 676792208, 676777018, 676740758, 676727818, 676733476, 676747856, 676699638, 676748282, 676760948, 676714172, 676698528, 676722392, 676753384, 676712638, 676771628, 676734178, 676729484, 676767098, 676730796, 676743156, 676726954, 676762352, 676734614, 676745858,
676710042, 676791572, 676785136, 676705350, 676795020, 676754304, 676772896, 676721162, 676774542, 676787716, 676761582, 676773802, 676771630, 676779690, 676785458, 676719540, 676758676, 676792482, 676794508, 676727438, 676794962, 676766358, 676744486, 676768716, 676769526,
676754536, 676772610, 676767460, 676763728, 676786862, 676770882, 676753756, 676764878, 676734632, 676779728, 676720972, 676785190, 676696448, 676778670, 676748646, 676699828, 676702440, 676743294, 676778888, 676762554, 676736670, 676709780, 676724856, 676703998, 676767462,
676720290, 676711564, 676702288, 676776446, 676710692, 676792890, 676774760, 676771822, 676771938, 676706586, 676707022, 676728182, 676738052, 676766860, 676710496, 676786806, 676783932, 676746506, 676725200, 676724582, 676752544, 676735982, 676716674, 676791830, 676751664,
676739100, 676721812, 676757920, 676725982, 676793218, 676710400, 676728228, 676793128, 676754828, 676718460, 676703254, 676752918, 676776294, 676743852, 676782008, 676718462, 676730390, 676712644, 676781180, 676737130, 676785574, 676734488, 676754300, 676750750, 676743922,
676755542, 676763518, 676780436, 676781410, 676769456, 676736426, 676734616, 676762116, 676779460, 676760248, 676769654, 676775142, 676772508, 676703740, 676781722, 676703510, 676745622, 676765408, 676779672, 676729608, 676757186, 676784202, 676760010, 676753260, 676718528,
676768772, 676717672, 676698088, 676699210, 676750784, 676706940, 676733874, 676764986, 676697426, 676741940, 676740362, 676769210, 676774074, 676749836, 676733970, 676781268, 676729090, 676712292, 676744246, 676771262, 676759158, 676776094, 676743616, 676706462, 676740348,
676791590, 676731402, 676724558, 676709822, 676758448, 676715886, 676778684, 676775026, 676700392, 676755492, 676792262, 676765222, 676776440, 676761818, 676709774, 676700050, 676781594, 676756826, 676699458, 676769442, 676709892, 676778854, 676782040, 676704804, 676736440,
676717976, 676767036, 676768056, 676732904, 676740250, 676761302, 676718882, 676713298, 676787118, 676772720, 676720954, 676727780, 676705526, 676738062, 676771556, 676794016, 676790882, 676749122, 676786182, 676720420, 676760504, 676789180, 676735160, 676762358, 676700028,
676736028, 676721160, 676701976, 676757942, 676775962, 676706700, 676768424, 676746646, 676788352, 676713272, 676730170, 676766538, 676776860, 676711900, 676714076, 676757064, 676794076, 676773180, 676707444, 676753366, 676724784, 676741886, 676739580, 676794684, 676794022,
676726850, 676776468, 676726152, 676780992, 676789554, 676776660, 676726844, 676736304, 676726064, 676775494, 676707266, 676749076, 676724580, 676743870, 676740472, 676723156, 676697966, 676790986, 676751026, 676788292, 676723526, 676734844, 676742138, 676751540, 676778798,
676720754, 676757310, 676717692, 676763304, 676761190, 676773838, 676790868, 676789608, 676786824, 676772940, 676769498, 676705352, 676784762, 676763384, 676742468, 676705766, 676775762, 676736248, 676766690, 676755238, 676762712, 676748492, 676792790, 676713194, 676729494,
676772780, 676777250, 676731278, 676714220, 676702080, 676704486, 676725090, 676708422, 676779446, 676704496, 676710494, 676761244, 676704590, 676703256, 676717568, 676713172, 676773074, 676739476, 676794556, 676793686, 676755660, 676739810, 676711888, 676717768, 676751478,
676696984, 676727938, 676700906, 676759616, 676698954, 676725818, 676704488, 676778292, 676738824, 676743742, 676788824, 676736006, 676736116, 676717050, 676778704, 676751670, 676743388, 676732630, 676732342, 676758730, 676772648, 676793790, 676700538, 676750848, 676753632,
676788122, 676780498, 676772246, 676788984, 676757268, 676788992, 676778474, 676787720, 676748214, 676750566, 676751276, 676772512, 676771728, 676702420, 676752662, 676708380, 676729918, 676760464, 676760500, 676731286, 676699218, 676735892, 676753110, 676725176, 676734142,
676765220, 676737006, 676761122, 676721590, 676736816, 676728868, 676716072, 676764732, 676793554, 676722300, 676765054, 676760240, 676761242, 676735722, 676738242, 676735272, 676788136, 676765558, 676786046, 676717942, 676705838, 676712004, 676731470, 676718464, 676699420,
676716324, 676770446, 676725270, 676774914, 676702256, 676749548, 676730052, 676775758, 676771456, 676725470, 676747588, 676721238, 676715000, 676714260, 676745530, 676704882, 676716508, 676720426, 676793240, 676725322, 676753462, 676752894, 676742512, 676718148, 676763952,
676786628, 676720826, 676775082, 676765322, 676704996, 676756912, 676730838, 676738240, 676768668, 676747666, 676733424, 676746164, 676773456, 676699580, 676718714, 676719352, 676706540, 676724854, 676728680, 676743358, 676778706, 676709320, 676747836, 676714640, 676737870,
676727616, 676769348, 676779098, 676769706, 676785620, 676785110, 676714596, 676785020, 676697112, 676743784, 676724996, 676748942, 676772782, 676786094, 676769188, 676719218, 676740774, 676728734, 676780048, 676767260, 676706616, 676766752, 676757184, 676721592, 676698426,
676789792, 676705874, 676707456, 676701340, 676706834, 676702522, 676756026, 676767652, 676735988, 676756630, 676729680, 676780570, 676698466, 676778874, 676750786, 676779556, 676747328
